Pathway: Lysine degradation - Bacteroides finegoldii
KEGG pathway bfin00310
Organism: Bacteroides finegoldii (Prokaryotes > Bacteria > Bacteroidota > Bacteroides)
Projected from a reference pathway through KEGG orthologs, so not all of it need apply to this organism.
Only part of this genome's gene assignments is listed here.
Class: Metabolism > Amino acid metabolism

Reactions
Enzyme N6-(dihydrolipoyl)lysine => Enzyme N6-(lipoyl)lysine. Enzyme N6-(dihydrolipoyl)lysine + NAD+ <=> Enzyme N6-(lipoyl)lysine + NADH + H+ (R07618, EC 1.8.1.4). Catalysed by dihydrolipoyl dehydrogenase: BFINE_11470.
